# Ether lipid metabolism - Streptomyces aquilus
KEGG pathway saqu00565
Organism: Streptomyces aquilus (Prokaryotes > Bacteria > Actinomycetota > Streptomyces)
Projected from a reference pathway through KEGG orthologs, so not all of it need apply to this organism.
Class: Metabolism > Lipid metabolism

Reactions
- O-1-Alk-1-enyl-2-acyl-sn-glycero-3-phosphoethanolamine => 1-Alkenyl-2-acylglycerol. O-1-Alk-1-enyl-2-acyl-sn-glycero-3-phosphoethanolamine + H2O <=> 1-Alkenyl-2-acylglycerol + Ethanolamine phosphate (R07381, EC 3.1.4.3). Catalysed by phospholipase C: EJC51_39090.
